L-lysine biosynthesis via DAP pathway in Weissella soli

Class: Amino-acid biosynthesis. Proteins placed by automatic annotation (unreviewed entries).

Sub-pathway: (S)-tetrahydrodipicolinate from L-aspartate
Step 1 of 4: aspartate kinase (EC 2.7.2.4). Genes: DFP99_0492 (A0A288QTV1)
  L-aspartate + ATP = 4-phospho-L-aspartate + ADP [RHEA:23776]
Step 2 of 4: aspartate-semialdehyde dehydrogenase (EC 1.2.1.11). Genes: asd (DFP99_0485, A0A288QXD4)
  L-aspartate 4-semialdehyde + phosphate + NADP(+) = 4-phospho-L-aspartate + NADPH + H(+) [RHEA:24284]
Step 3 of 4: 4-hydroxy-tetrahydrodipicolinate synthase (EC 4.3.3.7). Genes: dapA (DFP99_0487, A0A288QWI5)
  L-aspartate 4-semialdehyde + pyruvate = (2S,4S)-4-hydroxy-2,3,4,5-tetrahydrodipicolinate + H2O + H(+) [RHEA:34171]
Step 4 of 4: 4-hydroxy-tetrahydrodipicolinate reductase (EC 1.17.1.8). Genes: dapB (DFP99_0486, A0A288QBA7)
  (S)-2,3,4,5-tetrahydrodipicolinate + NADP(+) + H2O = (2S,4S)-4-hydroxy-2,3,4,5-tetrahydrodipicolinate + NADPH + H(+) [RHEA:35331]
  (S)-2,3,4,5-tetrahydrodipicolinate + NAD(+) + H2O = (2S,4S)-4-hydroxy-2,3,4,5-tetrahydrodipicolinate + NADH + H(+) [RHEA:35323]

Sub-pathway: L-lysine from DL-2,6-diaminopimelate
Step 1 of 1: diaminopimelate decarboxylase (EC 4.1.1.20). Genes: lysA (DFP99_0490, A0A288QMV9)
  meso-2,6-diaminopimelate + H(+) = L-lysine + CO2 [RHEA:15101]

Sub-pathway: LL-2,6-diaminopimelate from (S)-tetrahydrodipicolinate (acetylase route)
Step 1 of 3: tetrahydrodipicolinate N-acetyltransferase (EC 2.3.1.89). Genes: dapH (DFP99_0489, A0A288Q6P6)
  (S)-2,3,4,5-tetrahydrodipicolinate + acetyl-CoA + H2O = L-2-acetamido-6-oxoheptanedioate + CoA [RHEA:13085]
Step 3 of 3: N-acetyldiaminopimelate deacetylase (EC 3.5.1.47). Genes: DFP99_0488 (A0A288Q8N1)
  N-acetyl-(2S,6S)-2,6-diaminopimelate + H2O = (2S,6S)-2,6-diaminopimelate + acetate [RHEA:20405]
